D-galactose detoxification

Organism: Trifolium pratense
Source: RedcloverCyc enzyme list, placed on PMN pathways by enzyme name (computationally predicted pathway/genome database)

Identifier: PWY-3821
Synonyms: UDP-D-galatose biosynthesis (from D-galactose)
Pathway class: Detoxification
Linked pathways: UDP-α-D-glucose -> UDP-α-D-xylose biosynthesis -> sucrose biosynthesis I (from photosynthesis)
Evidence in the reference record: computational

Summary (from the reference record of this pathway):
Even at low concentrations, free galactose and its derivatives are toxic to plants. This has been shown to be due to the inhibition of incorporation of glucose into cellulose, which in turns results in an inhibition of elongation of growth. However the molecular basis galactose toxicity is unclear. Feeding inhibitory concentrations of external galactose to intact roots is linked to an increase in galactose-1-phosphate but a decrease of UDP-galactose. It was shown that galactose-1-phosphate can act as a competitive inhibitor of UTP:glucose-1-phosphate uridyl transferase thereby inhibiting the formation of UDP-glucose, a precursor of cellulose biosynthesis (note that it was subsequently argued that the concentration of galactose-1-phosphate used in the experiment is unlikely to be physiological [PMID 9225860]. Other studies using galactose-resistant cell lines offered UDP-galactose as the main toxic metabolite (resistant lines were characterized by increased levels of UDP-galactose-4-epimerase). Irrespective of the exact mode of toxicity, plants must exercise a tight control over the levels of free galactose and its phosphorylated derivatives. Although galactose degradation is often understood to occur via the transfer of the UDP moiety of UDP-glucose to galactose-1-phosphate to form UDP-galactose (Leloir pathway, see galactose degradation I (Leloir pathway)), the degradation of galactose has also been shown in plants to occur via the conversion of galactose-1-phosphate to UDP-galactose by an uridyltransferase using UTP as uridine diphosphate source. The uridylation of galactose-1-phosphate is followed by the epimerization of UDP-galactose into UDP-glucose which is thought to play a central role as 'branch point' metabolite (formation of glucose-1-phosphate for energy needs, synthesis of transportable sucrose, or cell-wall synthesis in developing seedlings).

Reaction steps:
1. α-D-galactopyranose + ATP => H+ + α-D-galactose 1-phosphate + ADP (EC 2.7.1.6; GALACTOKIN-RXN)
   enzyme: galactokinase, encoded by TP57577_TGAC_V2_GENE25421
2. H+ + α-D-galactose 1-phosphate + UTP => UDP-α-D-galactose + diphosphate (EC 2.7.7.10, 2.7.7.64; UTPHEXPURIDYLYLTRANS-RXN)
   enzyme: UDP-galactose pyrophosphorylase, encoded by TP57577_TGAC_V2_GENE34629, TP57577_TGAC_V2_GENE6326
3. UDP-α-D-galactose <=> UDP-α-D-glucose (EC 5.1.3.2; UDPGLUCEPIM-RXN)
   enzyme: UDP-glucose 4-epimerase, encoded by TP57577_TGAC_V2_GENE5954, TP57577_TGAC_V2_GENE3410, TP57577_TGAC_V2_GENE25421, TP57577_TGAC_V2_GENE25554, TP57577_TGAC_V2_GENE30477, TP57577_TGAC_V2_GENE12967

Genes (8): TP57577_TGAC_V2_GENE25421, TP57577_TGAC_V2_GENE34629, TP57577_TGAC_V2_GENE6326, TP57577_TGAC_V2_GENE5954, TP57577_TGAC_V2_GENE3410, TP57577_TGAC_V2_GENE25554, TP57577_TGAC_V2_GENE30477, TP57577_TGAC_V2_GENE12967
